MapMan bin: Photosynthesis > photophosphorylation > photosystem I > assembly and maintenance > assembly factor (PYG7)
Species: Davidia involucrata
Database: MapMan bin assignment (PLAZA 5.0)
Identifier: 1.1.4.3.5
Parent bin: Photosynthesis > photophosphorylation > photosystem I > assembly and maintenance

Genes assigned to this bin (1):
- Dinv41688
